SapurV1A.0013s1020 targets
Salix purpurea, PlantRegMap

Method: promoter motif matches that lie in conserved elements or pass the FunTFBS conservation filter

Targets with a functional binding site (FunTFBS) (27):
SapurV1A.0001s1850, SapurV1A.0007s0710, SapurV1A.0010s0850, SapurV1A.0027s0780, SapurV1A.0039s0530, SapurV1A.0050s0390, SapurV1A.0059s0660, SapurV1A.0062s0020, SapurV1A.0081s0350, SapurV1A.0095s0010, SapurV1A.0095s0230, SapurV1A.0095s0330, SapurV1A.0161s0040, SapurV1A.0219s0140, SapurV1A.0229s0290, SapurV1A.0258s0040, SapurV1A.0262s0270, SapurV1A.0281s0020, SapurV1A.0325s0280, SapurV1A.0796s0090, SapurV1A.1135s0060, SapurV1A.1135s0070, SapurV1A.1614s0050, SapurV1A.1733s0030, SapurV1A.2021s0010,
SapurV1A.2234s0030, SapurV1A.3068s0020

Targets with a motif in a conserved element (54):
SapurV1A.0007s0250, SapurV1A.0007s0820, SapurV1A.0008s0520, SapurV1A.0012s0580, SapurV1A.0014s0270, SapurV1A.0014s1080, SapurV1A.0022s0300, SapurV1A.0035s0140, SapurV1A.0040s0290, SapurV1A.0081s0190, SapurV1A.0099s0300, SapurV1A.0115s0240, SapurV1A.0129s0290, SapurV1A.0167s0050, SapurV1A.0171s0010, SapurV1A.0171s0350, SapurV1A.0175s0050, SapurV1A.0227s0220, SapurV1A.0262s0190, SapurV1A.0272s0010, SapurV1A.0294s0070, SapurV1A.0311s0230, SapurV1A.0334s0020, SapurV1A.0346s0010, SapurV1A.0395s0190,
SapurV1A.0402s0060, SapurV1A.0446s0040, SapurV1A.0456s0080, SapurV1A.0456s0290, SapurV1A.0507s0050, SapurV1A.0514s0230, SapurV1A.0525s0250, SapurV1A.0694s0030, SapurV1A.0702s0030, SapurV1A.0709s0060, SapurV1A.0733s0120, SapurV1A.0756s0010, SapurV1A.0860s0180, SapurV1A.0905s0100, SapurV1A.0943s0060, SapurV1A.0943s0070, SapurV1A.0985s0010, SapurV1A.1176s0120, SapurV1A.1227s0050, SapurV1A.1480s0020, SapurV1A.1574s0020, SapurV1A.1646s0020, SapurV1A.1729s0030, SapurV1A.1790s0020, SapurV1A.2228s0010,
SapurV1A.2395s0010, SapurV1A.3373s0020, SapurV1A.3406s0030, SapurV1A.3457s0010
